Organism: Mus musculus (translated from human by orthology)
Evidence: text mining, prediction, high-throughput screens or automatic expansion of pathway diagrams; not curated as such by hand

Text-mined or predicted regulation:
Transcription factors without a cited paper, each regulates transcription of [this gene product]: Atf4 [HOCOMOCO, ReMap, DoRothEA confidence C]; Cebpa, Ctcf, Egr1, Gata3, Stat1, Tfap2c [PAZAR, DoRothEA confidence D]; Esr1 [ARACNe-GTEx, PAZAR, DoRothEA confidence D]

Target: Mfap4
Identifier: Q9D1H9
Protein name: Microfibril-associated glycoprotein 4